Fatty acid synthesis in Paeniclostridium sordellii SSCC18838
Subsystem of AGORA2 Paeniclostridium sordellii SSCC18838, a genome-scale metabolic model of Paeniclostridium sordellii SSCC18838, version 2.01. It holds 82 reactions and 8 genes.
Reactions are grouped by the subsystem they have in other AGORA2 strains.

1. 3-oxoacyl-[acyl-carrier-protein] synthase (n-C10:0) (3OAS100), EC 2.3.1.41
   proton + Malonyl-[acyl-carrier protein] + Octanoyl-ACP (n-C8:0ACP) => 3-Oxodecanoyl-[acyl-carrier protein] + acyl carrier protein + Carbon dioxide  (cytoplasm)
   Genes: Paeniclostridium_sordellii_SSCC18838__.RAST.CDS.589 and Paeniclostridium_sordellii_SSCC18838__.RAST.CDS.594

2. 3-oxoacyl-[acyl-carrier-protein] reductase (n-C10:0) (3OAR100), EC 1.1.1.100
   3-Oxodecanoyl-[acyl-carrier protein] + proton + Nicotinamide adenine dinucleotide phosphate - reduced <=> (R)-3-Hydroxydecanoyl-[acyl-carrier protein] + Nicotinamide adenine dinucleotide phosphate  (cytoplasm)
   Genes: Paeniclostridium_sordellii_SSCC18838__.RAST.CDS.354 or Paeniclostridium_sordellii_SSCC18838__.RAST.CDS.238 or Paeniclostridium_sordellii_SSCC18838__.RAST.CDS.162 or Paeniclostridium_sordellii_SSCC18838__.RAST.CDS.1699 or Paeniclostridium_sordellii_SSCC18838__.RAST.CDS.591 or Paeniclostridium_sordellii_SSCC18838__.RAST.CDS.311

3. 10-methyl-undecanoyl-ACPmalonyl-[acyl-carrier-protein] C-acyltransferase (decarboxylating) (3OAS10M11), EC 2.3.1.41
   10-methyl-undecanoyl-ACP + proton + Malonyl-[acyl-carrier protein] => 12-methyl-3-oxo-tridecanoyl-ACP + acyl carrier protein + Carbon dioxide  (cytoplasm)
   Genes: Paeniclostridium_sordellii_SSCC18838__.RAST.CDS.589 and Paeniclostridium_sordellii_SSCC18838__.RAST.CDS.594

4. 12-methyl-3-oxo-tridecanoyl-ACPNADP+ oxidoreductase (3OAR12M13), EC 1.1.1.100
   12-methyl-3-oxo-tridecanoyl-ACP + proton + Nicotinamide adenine dinucleotide phosphate - reduced <=> 12-methyl-3-hydroxy-tridecanoyl-ACP + Nicotinamide adenine dinucleotide phosphate  (cytoplasm)
   Genes: Paeniclostridium_sordellii_SSCC18838__.RAST.CDS.311 or Paeniclostridium_sordellii_SSCC18838__.RAST.CDS.591 or Paeniclostridium_sordellii_SSCC18838__.RAST.CDS.1699 or Paeniclostridium_sordellii_SSCC18838__.RAST.CDS.354 or Paeniclostridium_sordellii_SSCC18838__.RAST.CDS.162 or Paeniclostridium_sordellii_SSCC18838__.RAST.CDS.238

5. 3-oxoacyl-[acyl-carrier-protein] synthase (n-C12:0) (3OAS120), EC 2.3.1.41
   Decanoyl-ACP (n-C10:0ACP) + proton + Malonyl-[acyl-carrier protein] => 3-Oxododecanoyl-[acyl-carrier protein] + acyl carrier protein + Carbon dioxide  (cytoplasm)
   Genes: Paeniclostridium_sordellii_SSCC18838__.RAST.CDS.589 and Paeniclostridium_sordellii_SSCC18838__.RAST.CDS.594

6. 3-oxoacyl-[acyl-carrier-protein] reductase (n-C12:0) (3OAR120), EC 1.1.1.100
   3-Oxododecanoyl-[acyl-carrier protein] + proton + Nicotinamide adenine dinucleotide phosphate - reduced <=> (R)-3-Hydroxydodecanoyl-[acyl-carrier protein] + Nicotinamide adenine dinucleotide phosphate  (cytoplasm)
   Genes: Paeniclostridium_sordellii_SSCC18838__.RAST.CDS.591 or Paeniclostridium_sordellii_SSCC18838__.RAST.CDS.1699 or Paeniclostridium_sordellii_SSCC18838__.RAST.CDS.162 or Paeniclostridium_sordellii_SSCC18838__.RAST.CDS.238 or Paeniclostridium_sordellii_SSCC18838__.RAST.CDS.354 or Paeniclostridium_sordellii_SSCC18838__.RAST.CDS.311

7. 12-methyl-tridecanoyl-ACPmalonyl-[acyl-carrier-protein] C-acyltransferase (decarboxylating) (3OAS12M13), EC 2.3.1.41
   12-methyl-tridecanoyl-ACP + proton + Malonyl-[acyl-carrier protein] => 14-methyl-3-oxo-pentadecanoyl-ACP + acyl carrier protein + Carbon dioxide  (cytoplasm)
   Genes: Paeniclostridium_sordellii_SSCC18838__.RAST.CDS.589 and Paeniclostridium_sordellii_SSCC18838__.RAST.CDS.594

8. 14-methyl-3-oxo-pentadecanoyl-ACPNADP+ oxidoreductase (3OAR14M15), EC 1.1.1.100
   14-methyl-3-oxo-pentadecanoyl-ACP + proton + Nicotinamide adenine dinucleotide phosphate - reduced <=> 14-methyl-3-hydroxy-pentadecanoyl-ACP + Nicotinamide adenine dinucleotide phosphate  (cytoplasm)
   Genes: Paeniclostridium_sordellii_SSCC18838__.RAST.CDS.311 or Paeniclostridium_sordellii_SSCC18838__.RAST.CDS.354 or Paeniclostridium_sordellii_SSCC18838__.RAST.CDS.162 or Paeniclostridium_sordellii_SSCC18838__.RAST.CDS.238 or Paeniclostridium_sordellii_SSCC18838__.RAST.CDS.591 or Paeniclostridium_sordellii_SSCC18838__.RAST.CDS.1699

9. 3-oxoacyl-[acyl-carrier-protein] synthase (n-C14:0) (3OAS140), EC 2.3.1.41
   Dodecanoyl-ACP (n-C12:0ACP) + proton + Malonyl-[acyl-carrier protein] => 3-Oxotetradecanoyl-[acyl-carrier protein] + acyl carrier protein + Carbon dioxide  (cytoplasm)
   Genes: Paeniclostridium_sordellii_SSCC18838__.RAST.CDS.589 and Paeniclostridium_sordellii_SSCC18838__.RAST.CDS.594

10. 3-oxoacyl-[acyl-carrier-protein] reductase (n-C14:0) (3OAR140), EC 1.1.1.100
   3-Oxotetradecanoyl-[acyl-carrier protein] + proton + Nicotinamide adenine dinucleotide phosphate - reduced <=> (R)-3-Hydroxytetradecanoyl-[acyl-carrier protein] + Nicotinamide adenine dinucleotide phosphate  (cytoplasm)
   Genes: Paeniclostridium_sordellii_SSCC18838__.RAST.CDS.311 or Paeniclostridium_sordellii_SSCC18838__.RAST.CDS.1699 or Paeniclostridium_sordellii_SSCC18838__.RAST.CDS.591 or Paeniclostridium_sordellii_SSCC18838__.RAST.CDS.162 or Paeniclostridium_sordellii_SSCC18838__.RAST.CDS.238 or Paeniclostridium_sordellii_SSCC18838__.RAST.CDS.354

11. 3-oxoacyl-[acyl-carrier-protein] synthase (n-C16:0) (3OAS160), EC 2.3.1.41
   proton + Malonyl-[acyl-carrier protein] + Myristoyl-ACP (n-C14:0ACP) => 3-Oxohexadecanoyl-[acyl-carrier protein] + acyl carrier protein + Carbon dioxide  (cytoplasm)
   Genes: Paeniclostridium_sordellii_SSCC18838__.RAST.CDS.589 and Paeniclostridium_sordellii_SSCC18838__.RAST.CDS.594

12. 3-oxoacyl-[acyl-carrier-protein] reductase (n-C16:0) (3OAR160), EC 1.1.1.100
   3-Oxohexadecanoyl-[acyl-carrier protein] + proton + Nicotinamide adenine dinucleotide phosphate - reduced <=> R-3-hydroxypalmitoyl-[acyl-carrier protein] + Nicotinamide adenine dinucleotide phosphate  (cytoplasm)
   Genes: Paeniclostridium_sordellii_SSCC18838__.RAST.CDS.162 or Paeniclostridium_sordellii_SSCC18838__.RAST.CDS.238 or Paeniclostridium_sordellii_SSCC18838__.RAST.CDS.354 or Paeniclostridium_sordellii_SSCC18838__.RAST.CDS.1699 or Paeniclostridium_sordellii_SSCC18838__.RAST.CDS.591 or Paeniclostridium_sordellii_SSCC18838__.RAST.CDS.311

13. 3-oxoacyl-[acyl-carrier-protein] synthase (n-C18:0) (3OAS180), EC 2.3.1.41
   proton + Malonyl-[acyl-carrier protein] + Palmitoyl-ACP (n-C16:0ACP) => 3-Oxooctadecanoyl-[acyl-carrier protein] + acyl carrier protein + Carbon dioxide  (cytoplasm)
   Genes: Paeniclostridium_sordellii_SSCC18838__.RAST.CDS.589 and Paeniclostridium_sordellii_SSCC18838__.RAST.CDS.594

14. 3-oxoacyl-[acyl-carrier-protein] reductase (n-C18:0) (3OAR180), EC 1.1.1.100
   3-Oxooctadecanoyl-[acyl-carrier protein] + proton + Nicotinamide adenine dinucleotide phosphate - reduced <=> (R)-3-Hydroxyoctadecanoyl-[acyl-carrier protein] + Nicotinamide adenine dinucleotide phosphate  (cytoplasm)
   Genes: Paeniclostridium_sordellii_SSCC18838__.RAST.CDS.311 or Paeniclostridium_sordellii_SSCC18838__.RAST.CDS.238 or Paeniclostridium_sordellii_SSCC18838__.RAST.CDS.162 or Paeniclostridium_sordellii_SSCC18838__.RAST.CDS.354 or Paeniclostridium_sordellii_SSCC18838__.RAST.CDS.591 or Paeniclostridium_sordellii_SSCC18838__.RAST.CDS.1699

15. 2-methylpropionyl-ACPmalonyl-[acyl-carrier-protein] C-acyltransferase (decarboxylating) (3OAS2M3), EC 2.3.1.41
   2-methylpropionyl-ACP,isobutyryl-ACP + proton + Malonyl-[acyl-carrier protein] => 4-methyl-3-oxo-pentanoyl-ACP + acyl carrier protein + Carbon dioxide  (cytoplasm)
   Genes: Paeniclostridium_sordellii_SSCC18838__.RAST.CDS.594 and Paeniclostridium_sordellii_SSCC18838__.RAST.CDS.589

16. 4-methyl-3-oxo-pentanoyl-ACPNADP+ oxidoreductase (3OAR4M5), EC 1.1.1.100
   4-methyl-3-oxo-pentanoyl-ACP + proton + Nicotinamide adenine dinucleotide phosphate - reduced <=> 4-methyl-3-hydroxy-pentanoyl-ACP + Nicotinamide adenine dinucleotide phosphate  (cytoplasm)
   Genes: Paeniclostridium_sordellii_SSCC18838__.RAST.CDS.311 or Paeniclostridium_sordellii_SSCC18838__.RAST.CDS.162 or Paeniclostridium_sordellii_SSCC18838__.RAST.CDS.238 or Paeniclostridium_sordellii_SSCC18838__.RAST.CDS.354 or Paeniclostridium_sordellii_SSCC18838__.RAST.CDS.591 or Paeniclostridium_sordellii_SSCC18838__.RAST.CDS.1699

17. 3-methylbutanoyl-ACPmalonyl-[acyl-carrier-protein] C-acyltransferase (decarboxylating) (3OAS3M4), EC 2.3.1.41
   3-methylbutanoyl-ACP,isovaleryl-ACP + proton + Malonyl-[acyl-carrier protein] => 5-methyl-3-oxo-hexanoyl-ACP + acyl carrier protein + Carbon dioxide  (cytoplasm)
   Genes: Paeniclostridium_sordellii_SSCC18838__.RAST.CDS.589 and Paeniclostridium_sordellii_SSCC18838__.RAST.CDS.594

18. 5-methyl-3-oxo-hexanoyl-ACPNADP+ oxidoreductase (3OAR5M6), EC 1.1.1.100
   5-methyl-3-oxo-hexanoyl-ACP + proton + Nicotinamide adenine dinucleotide phosphate - reduced <=> 5-methyl-3-hydroxy-hexanoyl-ACP + Nicotinamide adenine dinucleotide phosphate  (cytoplasm)
   Genes: Paeniclostridium_sordellii_SSCC18838__.RAST.CDS.354 or Paeniclostridium_sordellii_SSCC18838__.RAST.CDS.238 or Paeniclostridium_sordellii_SSCC18838__.RAST.CDS.162 or Paeniclostridium_sordellii_SSCC18838__.RAST.CDS.591 or Paeniclostridium_sordellii_SSCC18838__.RAST.CDS.1699 or Paeniclostridium_sordellii_SSCC18838__.RAST.CDS.311

19. 5-methyl-3-hydroxy-hexanoyl-ACP hydro-lyase (3HAD5M6), EC 4.2.1.59
   5-methyl-3-hydroxy-hexanoyl-ACP => 5-methyl-trans-hex-2-enoyl-ACP + Water  (cytoplasm)

20. 5mthex2eACP[c][e]:nad[c]P+ oxidoreductase (A-specific) (EAR5M6), EC 1.3.1.10
   5-methyl-trans-hex-2-enoyl-ACP + proton + Nicotinamide adenine dinucleotide phosphate - reduced => 5-methyl-hexanoyl-ACP + Nicotinamide adenine dinucleotide phosphate  (cytoplasm)

21. 5-methyl-hexanoyl-ACPmalonyl-[acyl-carrier-protein] C-acyltransferase (decarboxylating) (3OAS5M6), EC 2.3.1.41
   5-methyl-hexanoyl-ACP + proton + Malonyl-[acyl-carrier protein] => 7-methyl-3-oxo-octanoyl-ACP + acyl carrier protein + Carbon dioxide  (cytoplasm)
   Genes: Paeniclostridium_sordellii_SSCC18838__.RAST.CDS.589 and Paeniclostridium_sordellii_SSCC18838__.RAST.CDS.594

22. 7-methyl-3-oxo-octanoyl-ACPNADP+ oxidoreductase (3OAR7M8), EC 1.1.1.100
   7-methyl-3-oxo-octanoyl-ACP + proton + Nicotinamide adenine dinucleotide phosphate - reduced <=> 7-methyl-3-hydroxy-octanoyl-ACP + Nicotinamide adenine dinucleotide phosphate  (cytoplasm)
   Genes: Paeniclostridium_sordellii_SSCC18838__.RAST.CDS.591 or Paeniclostridium_sordellii_SSCC18838__.RAST.CDS.1699 or Paeniclostridium_sordellii_SSCC18838__.RAST.CDS.162 or Paeniclostridium_sordellii_SSCC18838__.RAST.CDS.238 or Paeniclostridium_sordellii_SSCC18838__.RAST.CDS.354 or Paeniclostridium_sordellii_SSCC18838__.RAST.CDS.311

23. 7-methyl-3-hydroxy-octanoyl-ACP hydro-lyase (3HAD7M8), EC 4.2.1.59
   7-methyl-3-hydroxy-octanoyl-ACP => 7-methyl-trans-oct-2-enoyl-ACP + Water  (cytoplasm)

24. 7mtoct2eACP[c][e]:nad[c]P+ oxidoreductase (A-specific) (EAR7M8), EC 1.3.1.10
   7-methyl-trans-oct-2-enoyl-ACP + proton + Nicotinamide adenine dinucleotide phosphate - reduced => 7-methyl-octanoyl-ACP + Nicotinamide adenine dinucleotide phosphate  (cytoplasm)

25. 7-methyl-octanoyl-ACPmalonyl-[acyl-carrier-protein] C-acyltransferase (decarboxylating) (3OAS7M8), EC 2.3.1.41
   7-methyl-octanoyl-ACP + proton + Malonyl-[acyl-carrier protein] => 9-methyl-3-oxo-decanoyl-ACP + acyl carrier protein + Carbon dioxide  (cytoplasm)
   Genes: Paeniclostridium_sordellii_SSCC18838__.RAST.CDS.594 and Paeniclostridium_sordellii_SSCC18838__.RAST.CDS.589

26. 9-methyl-3-oxo-decanoyl-ACPNADP+ oxidoreductase (3OAR9M10), EC 1.1.1.100
   9-methyl-3-oxo-decanoyl-ACP + proton + Nicotinamide adenine dinucleotide phosphate - reduced <=> 9-methyl-3-hydroxy-decanoyl-ACP + Nicotinamide adenine dinucleotide phosphate  (cytoplasm)
   Genes: Paeniclostridium_sordellii_SSCC18838__.RAST.CDS.354 or Paeniclostridium_sordellii_SSCC18838__.RAST.CDS.162 or Paeniclostridium_sordellii_SSCC18838__.RAST.CDS.238 or Paeniclostridium_sordellii_SSCC18838__.RAST.CDS.591 or Paeniclostridium_sordellii_SSCC18838__.RAST.CDS.1699 or Paeniclostridium_sordellii_SSCC18838__.RAST.CDS.311

27. 9-methyl-3-hydroxy-decanoyl-ACP hydro-lyase (3HAD9M10), EC 4.2.1.59
   9-methyl-3-hydroxy-decanoyl-ACP => 9-methyl-trans-dec-2-enoyl-ACP + Water  (cytoplasm)

28. 9-methyl-trans-dec-2-enoyl-ACPNAD+ oxidoreductase (A-specific) (EAR9M10x), EC 1.3.1.9
   9-methyl-trans-dec-2-enoyl-ACP + proton + Nicotinamide adenine dinucleotide - reduced => 9-methyl-decanoyl-ACP + Nicotinamide adenine dinucleotide  (cytoplasm)

29. 9-methyl-decanoyl-ACPmalonyl-[acyl-carrier-protein] C-acyltransferase (decarboxylating) (3OAS9M10), EC 2.3.1.41
   9-methyl-decanoyl-ACP + proton + Malonyl-[acyl-carrier protein] => 11-methyl-3-oxo-dodecanoyl-ACP + acyl carrier protein + Carbon dioxide  (cytoplasm)
   Genes: Paeniclostridium_sordellii_SSCC18838__.RAST.CDS.589 and Paeniclostridium_sordellii_SSCC18838__.RAST.CDS.594

30. 11-methyl-3-oxo-dodecanoyl-ACPNADP+ oxidoreductase (3OAR11M12), EC 1.1.1.100
   11-methyl-3-oxo-dodecanoyl-ACP + proton + Nicotinamide adenine dinucleotide phosphate - reduced <=> 11-methyl-3-hydroxy-dodecanoyl-ACP + Nicotinamide adenine dinucleotide phosphate  (cytoplasm)
   Genes: Paeniclostridium_sordellii_SSCC18838__.RAST.CDS.354 or Paeniclostridium_sordellii_SSCC18838__.RAST.CDS.238 or Paeniclostridium_sordellii_SSCC18838__.RAST.CDS.162 or Paeniclostridium_sordellii_SSCC18838__.RAST.CDS.1699 or Paeniclostridium_sordellii_SSCC18838__.RAST.CDS.591 or Paeniclostridium_sordellii_SSCC18838__.RAST.CDS.311

31. 11-methyl-3-hydroxy-dodecanoyl-ACP hydro-lyase (3HAD11M12), EC 4.2.1.59
   11-methyl-3-hydroxy-dodecanoyl-ACP => 11-methyl-trans-dodec-2-enoyl-ACP + Water  (cytoplasm)

32. 11-methyl-trans-dodec-2-enoyl-ACPNAD+ oxidoreductase (A-specific) (EAR11M12x), EC 1.3.1.9
   11-methyl-trans-dodec-2-enoyl-ACP + proton + Nicotinamide adenine dinucleotide - reduced => 11-methyl-dodecanoyl-ACP + Nicotinamide adenine dinucleotide  (cytoplasm)

33. 11-methyl-dodecanoyl-ACPmalonyl-[acyl-carrier-protein] C-acyltransferase (decarboxylating) (3OAS11M12), EC 2.3.1.41
   11-methyl-dodecanoyl-ACP + proton + Malonyl-[acyl-carrier protein] => 13-methyl-3-oxo-tetra-decanoyl-ACP + acyl carrier protein + Carbon dioxide  (cytoplasm)
   Genes: Paeniclostridium_sordellii_SSCC18838__.RAST.CDS.594 and Paeniclostridium_sordellii_SSCC18838__.RAST.CDS.589

34. 13-methyl-3-oxo-tetra-decanoyl-ACPNADP+ oxidoreductase (3OAR13M14), EC 1.1.1.100
   13-methyl-3-oxo-tetra-decanoyl-ACP + proton + Nicotinamide adenine dinucleotide phosphate - reduced <=> 13-methyl-3-hydroxy-tetra-decanoyl-ACP + Nicotinamide adenine dinucleotide phosphate  (cytoplasm)
   Genes: Paeniclostridium_sordellii_SSCC18838__.RAST.CDS.311 or Paeniclostridium_sordellii_SSCC18838__.RAST.CDS.354 or Paeniclostridium_sordellii_SSCC18838__.RAST.CDS.162 or Paeniclostridium_sordellii_SSCC18838__.RAST.CDS.238 or Paeniclostridium_sordellii_SSCC18838__.RAST.CDS.591 or Paeniclostridium_sordellii_SSCC18838__.RAST.CDS.1699

35. 13-methyl-3-hydroxy-tetra-decanoyl-ACP hydro-lyase (3HAD13M14), EC 4.2.1.59
   13-methyl-3-hydroxy-tetra-decanoyl-ACP => 13-methyl-trans-tetra-dec-2-enoyl-ACP + Water  (cytoplasm)

36. 13-methyl-trans-tetra-dec-2-enoyl-ACPNAD+ oxidoreductase (A-specific) (EAR13M14x), EC 1.3.1.9
   13-methyl-trans-tetra-dec-2-enoyl-ACP + proton + Nicotinamide adenine dinucleotide - reduced => 13-methyl-tetra-decanoyl-ACP + Nicotinamide adenine dinucleotide  (cytoplasm)

37. 13-methyl-tetra-decanoyl-ACPmalonyl-[acyl-carrier-protein] C-acyltransferase (decarboxylating) (3OAS13M14), EC 2.3.1.41
   13-methyl-tetra-decanoyl-ACP + proton + Malonyl-[acyl-carrier protein] => 15-methyl-3-oxo-hexa-decanoyl-ACP + acyl carrier protein + Carbon dioxide  (cytoplasm)
   Genes: Paeniclostridium_sordellii_SSCC18838__.RAST.CDS.594 and Paeniclostridium_sordellii_SSCC18838__.RAST.CDS.589

38. 15-methyl-3-oxo-hexa-decanoyl-ACPNADP+ oxidoreductase (3OAR15M16), EC 1.1.1.100
   15-methyl-3-oxo-hexa-decanoyl-ACP + proton + Nicotinamide adenine dinucleotide phosphate - reduced <=> 15-methyl-3-hydroxy-hexa-decanoyl-ACP + Nicotinamide adenine dinucleotide phosphate  (cytoplasm)
   Genes: Paeniclostridium_sordellii_SSCC18838__.RAST.CDS.311 or Paeniclostridium_sordellii_SSCC18838__.RAST.CDS.354 or Paeniclostridium_sordellii_SSCC18838__.RAST.CDS.238 or Paeniclostridium_sordellii_SSCC18838__.RAST.CDS.162 or Paeniclostridium_sordellii_SSCC18838__.RAST.CDS.1699 or Paeniclostridium_sordellii_SSCC18838__.RAST.CDS.591

39. 15-methyl-3-hydroxy-hexa-decanoyl-ACP hydro-lyase (3HAD15M16), EC 4.2.1.59
   15-methyl-3-hydroxy-hexa-decanoyl-ACP => 15-methyl-trans-hexa-dec-2-enoyl-ACP + Water  (cytoplasm)

40. 15mtpalm2eACP[c][e]:nad[c]P+ oxidoreductase (A-specific) (EAR15M16), EC 1.3.1.10
   15-methyl-trans-hexa-dec-2-enoyl-ACP + proton + Nicotinamide adenine dinucleotide phosphate - reduced => 15-methyl-hexa-decanoyl-ACP + Nicotinamide adenine dinucleotide phosphate  (cytoplasm)

41. 4-methyl-3-oxo-hexanoyl-ACPmalonyl-[acyl-carrier-protein] C-acyltransferase (decarboxylating) (3OAS4M3O6), EC 2.3.1.41
   2-methylbutanoyl-ACP,2-methylbutyryl-ACP + proton + Malonyl-[acyl-carrier protein] => 4-methyl-3-oxo-hexanoyl-ACP + acyl carrier protein + Carbon dioxide  (cytoplasm)
   Genes: Paeniclostridium_sordellii_SSCC18838__.RAST.CDS.589 and Paeniclostridium_sordellii_SSCC18838__.RAST.CDS.594

42. 4-methyl-3-oxo-hexanoyl-ACPNADP+ oxidoreductase (3OAR4M6), EC 1.1.1.100
   4-methyl-3-oxo-hexanoyl-ACP + proton + Nicotinamide adenine dinucleotide phosphate - reduced <=> 4-methyl-3-hydroxy-hexanoyl-ACP + Nicotinamide adenine dinucleotide phosphate  (cytoplasm)
   Genes: Paeniclostridium_sordellii_SSCC18838__.RAST.CDS.162 or Paeniclostridium_sordellii_SSCC18838__.RAST.CDS.238 or Paeniclostridium_sordellii_SSCC18838__.RAST.CDS.354 or Paeniclostridium_sordellii_SSCC18838__.RAST.CDS.1699 or Paeniclostridium_sordellii_SSCC18838__.RAST.CDS.591 or Paeniclostridium_sordellii_SSCC18838__.RAST.CDS.311

43. 4-methyl-3-hydroxy-hexanoyl-ACP hydro-lyase (3HAD4M6), EC 4.2.1.59
   4-methyl-3-hydroxy-hexanoyl-ACP => 4-methyl-trans-hex-2-enoyl-ACP + Water  (cytoplasm)

44. 4mthex2eACP[c][e]:nad[c]P+ oxidoreductase (A-specific) (EAR4M6), EC 1.3.1.10
   4-methyl-trans-hex-2-enoyl-ACP + proton + Nicotinamide adenine dinucleotide phosphate - reduced => 4-methyl-hexanoyl-ACP + Nicotinamide adenine dinucleotide phosphate  (cytoplasm)

45. 4-methyl-hexanoyl-ACPmalonyl-[acyl-carrier-protein] C-acyltransferase (decarboxylating) (3OAS4M6), EC 2.3.1.41
   4-methyl-hexanoyl-ACP + proton + Malonyl-[acyl-carrier protein] => 6-methyl-3-oxo-octanoyl-ACP + acyl carrier protein + Carbon dioxide  (cytoplasm)
   Genes: Paeniclostridium_sordellii_SSCC18838__.RAST.CDS.589 and Paeniclostridium_sordellii_SSCC18838__.RAST.CDS.594

46. 6-methyl-3-oxo-octanoyl-ACPNADP+ oxidoreductase (3OAR6M8), EC 1.1.1.100
   6-methyl-3-oxo-octanoyl-ACP + proton + Nicotinamide adenine dinucleotide phosphate - reduced <=> 6-methyl-3-hydroxy-octanoyl-ACP + Nicotinamide adenine dinucleotide phosphate  (cytoplasm)
   Genes: Paeniclostridium_sordellii_SSCC18838__.RAST.CDS.311 or Paeniclostridium_sordellii_SSCC18838__.RAST.CDS.1699 or Paeniclostridium_sordellii_SSCC18838__.RAST.CDS.591 or Paeniclostridium_sordellii_SSCC18838__.RAST.CDS.162 or Paeniclostridium_sordellii_SSCC18838__.RAST.CDS.238 or Paeniclostridium_sordellii_SSCC18838__.RAST.CDS.354

47. 6-methyl-3-hydroxy-octanoyl-ACP hydro-lyase (3HAD6M8), EC 4.2.1.59
   6-methyl-3-hydroxy-octanoyl-ACP => 6-methyl-trans-oct-2-enoyl-ACP + Water  (cytoplasm)

48. 6-methyl-trans-oct-2-enoyl-ACPNAD+ oxidoreductase (A-specific) (EAR6M8x), EC 1.3.1.9
   6-methyl-trans-oct-2-enoyl-ACP + proton + Nicotinamide adenine dinucleotide - reduced => 6-methyl-octanoyl-ACP + Nicotinamide adenine dinucleotide  (cytoplasm)

49. 6-methyl-octanoyl-ACPmalonyl-[acyl-carrier-protein] C-acyltransferase (decarboxylating) (3OAS6M8), EC 2.3.1.41
   6-methyl-octanoyl-ACP + proton + Malonyl-[acyl-carrier protein] => 8-methyl-3-oxo-decanoyl-ACP + acyl carrier protein + Carbon dioxide  (cytoplasm)
   Genes: Paeniclostridium_sordellii_SSCC18838__.RAST.CDS.589 and Paeniclostridium_sordellii_SSCC18838__.RAST.CDS.594

50. 8-methyl-3-oxo-decanoyl-ACPNADP+ oxidoreductase (3OAR8M10), EC 1.1.1.100
   8-methyl-3-oxo-decanoyl-ACP + proton + Nicotinamide adenine dinucleotide phosphate - reduced <=> 8-methyl-3-hydroxy-decanoyl-ACP + Nicotinamide adenine dinucleotide phosphate  (cytoplasm)
   Genes: Paeniclostridium_sordellii_SSCC18838__.RAST.CDS.238 or Paeniclostridium_sordellii_SSCC18838__.RAST.CDS.162 or Paeniclostridium_sordellii_SSCC18838__.RAST.CDS.354 or Paeniclostridium_sordellii_SSCC18838__.RAST.CDS.591 or Paeniclostridium_sordellii_SSCC18838__.RAST.CDS.1699 or Paeniclostridium_sordellii_SSCC18838__.RAST.CDS.311

51. 8-methyl-3-hydroxy-decanoyl-ACP hydro-lyase (3HAD8M10), EC 4.2.1.59
   8-methyl-3-hydroxy-decanoyl-ACP => 8-methyl-trans-dec-2-enoyl-ACP + Water  (cytoplasm)

52. 8-methyl-trans-dec-2-enoyl-ACPNAD+ oxidoreductase (A-specific) (EAR8M10x), EC 1.3.1.9
   8-methyl-trans-dec-2-enoyl-ACP + proton + Nicotinamide adenine dinucleotide - reduced => 8-methyl-decanoyl-ACP + Nicotinamide adenine dinucleotide  (cytoplasm)

53. 8-methyl-decanoyl-ACPmalonyl-[acyl-carrier-protein] C-acyltransferase (decarboxylating) (3OAS8M10), EC 2.3.1.41
   8-methyl-decanoyl-ACP + proton + Malonyl-[acyl-carrier protein] => 10-methyl-3-oxo-dodecanoyl-ACP + acyl carrier protein + Carbon dioxide  (cytoplasm)
   Genes: Paeniclostridium_sordellii_SSCC18838__.RAST.CDS.589 and Paeniclostridium_sordellii_SSCC18838__.RAST.CDS.594

54. 10-methyl-3-oxo-dodecanoyl-ACPNADP+ oxidoreductase (3OAR10M12), EC 1.1.1.100
   10-methyl-3-oxo-dodecanoyl-ACP + proton + Nicotinamide adenine dinucleotide phosphate - reduced <=> 10-methyl-3-hydroxy-dodecanoyl-ACP + Nicotinamide adenine dinucleotide phosphate  (cytoplasm)
   Genes: Paeniclostridium_sordellii_SSCC18838__.RAST.CDS.311 or Paeniclostridium_sordellii_SSCC18838__.RAST.CDS.162 or Paeniclostridium_sordellii_SSCC18838__.RAST.CDS.238 or Paeniclostridium_sordellii_SSCC18838__.RAST.CDS.354 or Paeniclostridium_sordellii_SSCC18838__.RAST.CDS.591 or Paeniclostridium_sordellii_SSCC18838__.RAST.CDS.1699

55. 10-methyl-3-hydroxy-dodecanoyl-ACP hydro-lyase (3HAD10M12), EC 4.2.1.59
   10-methyl-3-hydroxy-dodecanoyl-ACP => 10-methyl-trans-dodec-2-enoyl-ACP + Water  (cytoplasm)

56. 10mtddec2eACP[c][e]:nad[c]P+ oxidoreductase (A-specific) (EAR10M12), EC 1.3.1.10
   10-methyl-trans-dodec-2-enoyl-ACP + proton + Nicotinamide adenine dinucleotide phosphate - reduced => 10-methyl-dodecanoyl-ACP + Nicotinamide adenine dinucleotide phosphate  (cytoplasm)

57. 10-methyl-dodecanoyl-ACPmalonyl-[acyl-carrier-protein] C-acyltransferase (decarboxylating) (3OAS10M12), EC 2.3.1.41
   10-methyl-dodecanoyl-ACP + proton + Malonyl-[acyl-carrier protein] => 12-methyl-3-oxo-tetra-decanoyl-ACP + acyl carrier protein + Carbon dioxide  (cytoplasm)
   Genes: Paeniclostridium_sordellii_SSCC18838__.RAST.CDS.589 and Paeniclostridium_sordellii_SSCC18838__.RAST.CDS.594

58. 12-methyl-3-oxo-tetra-decanoyl-ACPNADP+ oxidoreductase (3OAR12M14), EC 1.1.1.100
   12-methyl-3-oxo-tetra-decanoyl-ACP + proton + Nicotinamide adenine dinucleotide phosphate - reduced <=> 12-methyl-3-hydroxy-tetra-decanoyl-ACP + Nicotinamide adenine dinucleotide phosphate  (cytoplasm)
   Genes: Paeniclostridium_sordellii_SSCC18838__.RAST.CDS.311 or Paeniclostridium_sordellii_SSCC18838__.RAST.CDS.162 or Paeniclostridium_sordellii_SSCC18838__.RAST.CDS.238 or Paeniclostridium_sordellii_SSCC18838__.RAST.CDS.354 or Paeniclostridium_sordellii_SSCC18838__.RAST.CDS.1699 or Paeniclostridium_sordellii_SSCC18838__.RAST.CDS.591

59. 12-methyl-3-hydroxy-tetra-decanoyl-ACP hydro-lyase (3HAD12M14), EC 4.2.1.59
   12-methyl-3-hydroxy-tetra-decanoyl-ACP => 12-methyl-trans-tetra-dec-2-enoyl-ACP + Water  (cytoplasm)

60. 12-methyl-trans-tetra-dec-2-enoyl-ACPNAD+ oxidoreductase (A-specific) (EAR12M14x), EC 1.3.1.9
   12-methyl-trans-tetra-dec-2-enoyl-ACP + proton + Nicotinamide adenine dinucleotide - reduced => 12-methyl-tetra-decanoyl-ACP + Nicotinamide adenine dinucleotide  (cytoplasm)

61. 12-methyl-tetra-decanoyl-ACPmalonyl-[acyl-carrier-protein] C-acyltransferase (decarboxylating) (3OAS12M14), EC 2.3.1.41
   12-methyl-tetra-decanoyl-ACP + proton + Malonyl-[acyl-carrier protein] => 14-methyl-3-oxo-hexa-decanoyl-ACP + acyl carrier protein + Carbon dioxide  (cytoplasm)
   Genes: Paeniclostridium_sordellii_SSCC18838__.RAST.CDS.594 and Paeniclostridium_sordellii_SSCC18838__.RAST.CDS.589

62. 14-methyl-3-oxo-hexa-decanoyl-ACPNADP+ oxidoreductase (3OAR14M16), EC 1.1.1.100
   14-methyl-3-oxo-hexa-decanoyl-ACP + proton + Nicotinamide adenine dinucleotide phosphate - reduced <=> 14-methyl-3-hydroxy-hexa-decanoyl-ACP + Nicotinamide adenine dinucleotide phosphate  (cytoplasm)
   Genes: Paeniclostridium_sordellii_SSCC18838__.RAST.CDS.1699 or Paeniclostridium_sordellii_SSCC18838__.RAST.CDS.591 or Paeniclostridium_sordellii_SSCC18838__.RAST.CDS.162 or Paeniclostridium_sordellii_SSCC18838__.RAST.CDS.238 or Paeniclostridium_sordellii_SSCC18838__.RAST.CDS.354 or Paeniclostridium_sordellii_SSCC18838__.RAST.CDS.311

63. 14-methyl-3-hydroxy-hexa-decanoyl-ACP hydro-lyase (3HAD14M16), EC 4.2.1.59
   14-methyl-3-hydroxy-hexa-decanoyl-ACP => 14-methyl-trans-hexa-dec-2-enoyl-ACP + Water  (cytoplasm)

64. 14mtpalm2eACP[c][e]:nad[c]P+ oxidoreductase (A-specific) (EAR14M16), EC 1.3.1.10
   14-methyl-trans-hexa-dec-2-enoyl-ACP + proton + Nicotinamide adenine dinucleotide phosphate - reduced => 14-methyl-hexa-decanoyl-ACP + Nicotinamide adenine dinucleotide phosphate  (cytoplasm)

65. 4-methyl-pentanoyl-ACPmalonyl-[acyl-carrier-protein] C-acyltransferase (decarboxylating) (3OAS4M5), EC 2.3.1.41
   4-methyl-pentanoyl-ACP + proton + Malonyl-[acyl-carrier protein] => 6-methyl-3-oxo-heptanoyl-ACP + acyl carrier protein + Carbon dioxide  (cytoplasm)
   Genes: Paeniclostridium_sordellii_SSCC18838__.RAST.CDS.589 and Paeniclostridium_sordellii_SSCC18838__.RAST.CDS.594

66. 6-methyl-3-oxo-heptanoyl-ACPNADP+ oxidoreductase (3OAR6M7), EC 1.1.1.100
   6-methyl-3-oxo-heptanoyl-ACP + proton + Nicotinamide adenine dinucleotide phosphate - reduced <=> 6-methyl-3-hydroxy-heptanoyl-ACP + Nicotinamide adenine dinucleotide phosphate  (cytoplasm)
   Genes: Paeniclostridium_sordellii_SSCC18838__.RAST.CDS.311 or Paeniclostridium_sordellii_SSCC18838__.RAST.CDS.354 or Paeniclostridium_sordellii_SSCC18838__.RAST.CDS.162 or Paeniclostridium_sordellii_SSCC18838__.RAST.CDS.238 or Paeniclostridium_sordellii_SSCC18838__.RAST.CDS.1699 or Paeniclostridium_sordellii_SSCC18838__.RAST.CDS.591

67. 3-oxoacyl-[acyl-carrier-protein] synthase (n-C6:0) (3OAS60), EC 2.3.1.41
   Butyryl-ACP (n-C4:0ACP) + proton + Malonyl-[acyl-carrier protein] => 3-Oxohexanoyl-[acyl-carrier protein] + acyl carrier protein + Carbon dioxide  (cytoplasm)
   Genes: Paeniclostridium_sordellii_SSCC18838__.RAST.CDS.594 and Paeniclostridium_sordellii_SSCC18838__.RAST.CDS.589

68. 3-oxoacyl-[acyl-carrier-protein] reductase (n-C6:0) (3OAR60), EC 1.1.1.100
   3-Oxohexanoyl-[acyl-carrier protein] + proton + Nicotinamide adenine dinucleotide phosphate - reduced <=> (R)-3-Hydroxyhexanoyl-[acyl-carrier protein] + Nicotinamide adenine dinucleotide phosphate  (cytoplasm)
   Genes: Paeniclostridium_sordellii_SSCC18838__.RAST.CDS.354 or Paeniclostridium_sordellii_SSCC18838__.RAST.CDS.238 or Paeniclostridium_sordellii_SSCC18838__.RAST.CDS.162 or Paeniclostridium_sordellii_SSCC18838__.RAST.CDS.1699 or Paeniclostridium_sordellii_SSCC18838__.RAST.CDS.591 or Paeniclostridium_sordellii_SSCC18838__.RAST.CDS.311

69. 6-methyl-heptanoyl-ACPmalonyl-[acyl-carrier-protein] C-acyltransferase (decarboxylating) (3OAS6M7), EC 2.3.1.41
   6-methyl-heptanoyl-ACP + proton + Malonyl-[acyl-carrier protein] => 8-methyl-3-oxo-nonanoyl-ACP + acyl carrier protein + Carbon dioxide  (cytoplasm)
   Genes: Paeniclostridium_sordellii_SSCC18838__.RAST.CDS.589 and Paeniclostridium_sordellii_SSCC18838__.RAST.CDS.594

70. 8-methyl-3-oxo-nonanoyl-ACPNADP+ oxidoreductase (3OAR8M9), EC 1.1.1.100
   8-methyl-3-oxo-nonanoyl-ACP + proton + Nicotinamide adenine dinucleotide phosphate - reduced <=> 8-methyl-3-hydroxy-nonanoyl-ACP + Nicotinamide adenine dinucleotide phosphate  (cytoplasm)
   Genes: Paeniclostridium_sordellii_SSCC18838__.RAST.CDS.1699 or Paeniclostridium_sordellii_SSCC18838__.RAST.CDS.591 or Paeniclostridium_sordellii_SSCC18838__.RAST.CDS.354 or Paeniclostridium_sordellii_SSCC18838__.RAST.CDS.162 or Paeniclostridium_sordellii_SSCC18838__.RAST.CDS.238 or Paeniclostridium_sordellii_SSCC18838__.RAST.CDS.311

71. 3-oxoacyl-[acyl-carrier-protein] synthase (n-C8:0) (3OAS80), EC 2.3.1.41
   proton + Hexanoyl-ACP (n-C6:0ACP) + Malonyl-[acyl-carrier protein] => 3-Oxooctanoyl-[acyl-carrier protein] + acyl carrier protein + Carbon dioxide  (cytoplasm)
   Genes: Paeniclostridium_sordellii_SSCC18838__.RAST.CDS.589 and Paeniclostridium_sordellii_SSCC18838__.RAST.CDS.594

72. 3-oxoacyl-[acyl-carrier-protein] reductase (n-C8:0) (3OAR80), EC 1.1.1.100
   3-Oxooctanoyl-[acyl-carrier protein] + proton + Nicotinamide adenine dinucleotide phosphate - reduced <=> (R)-3-Hydroxyoctanoyl-[acyl-carrier protein] + Nicotinamide adenine dinucleotide phosphate  (cytoplasm)
   Genes: Paeniclostridium_sordellii_SSCC18838__.RAST.CDS.238 or Paeniclostridium_sordellii_SSCC18838__.RAST.CDS.162 or Paeniclostridium_sordellii_SSCC18838__.RAST.CDS.354 or Paeniclostridium_sordellii_SSCC18838__.RAST.CDS.1699 or Paeniclostridium_sordellii_SSCC18838__.RAST.CDS.591 or Paeniclostridium_sordellii_SSCC18838__.RAST.CDS.311

73. 8-methyl-nonanoyl-ACPmalonyl-[acyl-carrier-protein] C-acyltransferase (decarboxylating) (3OAS8M9), EC 2.3.1.41
   8-methyl-nonanoyl-ACP + proton + Malonyl-[acyl-carrier protein] => 10-methyl-3-oxo-undecanoyl-ACP + acyl carrier protein + Carbon dioxide  (cytoplasm)
   Genes: Paeniclostridium_sordellii_SSCC18838__.RAST.CDS.589 and Paeniclostridium_sordellii_SSCC18838__.RAST.CDS.594

74. 10-methyl-3-oxo-undecanoyl-ACPNADP+ oxidoreductase (3OAR10M11), EC 1.1.1.100
   10-methyl-3-oxo-undecanoyl-ACP + proton + Nicotinamide adenine dinucleotide phosphate - reduced <=> 10-methyl-3-hydroxy-undecanoyl-ACP + Nicotinamide adenine dinucleotide phosphate  (cytoplasm)
   Genes: Paeniclostridium_sordellii_SSCC18838__.RAST.CDS.311 or Paeniclostridium_sordellii_SSCC18838__.RAST.CDS.162 or Paeniclostridium_sordellii_SSCC18838__.RAST.CDS.238 or Paeniclostridium_sordellii_SSCC18838__.RAST.CDS.354 or Paeniclostridium_sordellii_SSCC18838__.RAST.CDS.1699 or Paeniclostridium_sordellii_SSCC18838__.RAST.CDS.591

75. 3-hydroxyacyl-CoA ((R)-3-hydroxybutanoyl-CoA) (ECOAH1R), EC 4.2.1.55
   (R)-3-hydroxybutanoyl-CoA(4-) <=> crotonoyl-CoA(4-) + Water  (cytoplasm)

76. 3-hydroxyacyl-CoA dehydratase (3-hydroxybutanoyl-CoA) (ECOAH1), EC 4.2.1.17
   (S)-3-hydroxybutanoyl-CoA(4-) <=> crotonoyl-CoA(4-) + Water  (cytoplasm)

77. 2-Methylprop-2-enoyl-CoA (2-Methylbut-2-enoyl-CoA) (ECOAH9), EC 4.2.1.17
   2-methylcrotonoyl-CoA(4-) + Water <=> (2S,3S)-3-hydroxy-2-methylbutanoyl-CoA(4-)  (cytoplasm)

78. 3-hydroxyacyl-CoA dehydrogenase (2-Methylacetoacetyl-CoA) (HACD9), EC 1.1.1.35
   (2S,3S)-3-hydroxy-2-methylbutanoyl-CoA(4-) + Nicotinamide adenine dinucleotide <=> 2-methylacetoacetyl-CoA(4-) + proton + Nicotinamide adenine dinucleotide - reduced  (cytoplasm)

79. 3-hydroxyacyl-CoA dehydrogenase (acetoacetyl-CoA) (HACD1), EC 1.1.1.35
   Acetoacetyl-CoA + proton + Nicotinamide adenine dinucleotide - reduced <=> (S)-3-hydroxybutanoyl-CoA(4-) + Nicotinamide adenine dinucleotide  (cytoplasm)

80. beta-ketoacyl-ACP synthase (KAS14), EC 2.3.1.41
   Acetyl-ACP + proton + Malonyl-[acyl-carrier protein] => acyl carrier protein + Acetoacetyl-ACP + Carbon dioxide  (cytoplasm)
   Genes: Paeniclostridium_sordellii_SSCC18838__.RAST.CDS.594 and Paeniclostridium_sordellii_SSCC18838__.RAST.CDS.589

81. 3-oxoacyl-[acyl-carrier-protein] reductase (n-C4:0) (3OAR40), EC 1.1.1.100
   Acetoacetyl-ACP + proton + Nicotinamide adenine dinucleotide phosphate - reduced <=> (3R)-3-Hydroxyacyl-[acyl-carrier protein] + Nicotinamide adenine dinucleotide phosphate  (cytoplasm)
   Genes: Paeniclostridium_sordellii_SSCC18838__.RAST.CDS.354 or Paeniclostridium_sordellii_SSCC18838__.RAST.CDS.162 or Paeniclostridium_sordellii_SSCC18838__.RAST.CDS.238 or Paeniclostridium_sordellii_SSCC18838__.RAST.CDS.591 or Paeniclostridium_sordellii_SSCC18838__.RAST.CDS.1699 or Paeniclostridium_sordellii_SSCC18838__.RAST.CDS.311

82. Fatty acid biosynthesis (n-C18:0) (C180SN)
   Acetoacetyl-ACP + 23 proton + 7 Malonyl-[acyl-carrier protein] + 16 Nicotinamide adenine dinucleotide phosphate - reduced => 7 acyl carrier protein + 7 Carbon dioxide + 8 Water + 16 Nicotinamide adenine dinucleotide phosphate + Octadecanoyl-ACP (n-C18:0ACP)  (cytoplasm)